Organism: Oryza sativa ssp. japonica
Source: MapMan bin assignment (PLAZA 5.0)

Genes assigned to this bin (11):
- LOC4327457 (histone H4)
- LOC4330345 (histone H4)
- LOC4331427 (histone H4)
- LOC4336777 (histone H4)
- LOC4339029 (histone H4)
- LOC4339049 (histone H4)
- LOC4347135 (histone H4)
- LOC4347799 (histone H4)
- LOC4349248 (histone H4)
- LOC9270544 (histone H4)
- Os05g0462900

MapMan bin: Chromatin organisation > chromatin structure > DNA wrapping > histone (H4)
Identifier: 12.1.1.4
Parent bin: Chromatin organisation > chromatin structure > DNA wrapping
